Pathway: Mismatch repair - Parabacteroides goldsteinii
KEGG pathway pgol03430
Organism: Parabacteroides goldsteinii (Prokaryotes > Bacteria > Bacteroidota > Parabacteroides)
Genes are placed on KEGG's reference pathway by orthology. The organism may not use every step.
Class: Genetic Information Processing > Replication and repair

Genes:
mutS (K6V26_22485): DNA mismatch repair protein MutS [K03555]
K6V26_05275: DNA mismatch repair protein MutS [K07456]
K6V26_07510: endonuclease MutS2 [K07456]
mutL (K6V26_27455): DNA mismatch repair endonuclease MutL [K03572]
K6V26_01310: UvrD-helicase domain-containing protein [K03657; EC 5.6.2.4]
K6V26_08695: exodeoxyribonuclease V subunit gamma [K03657; EC 5.6.2.4]
xseA (K6V26_20075): exodeoxyribonuclease VII large subunit [K03601; EC 3.1.11.6]
xseB (K6V26_20070): exodeoxyribonuclease VII small subunit [K03602; EC 3.1.11.6]
recJ (K6V26_10845): single-stranded-DNA-specific exonuclease RecJ [K07462; EC 3.1.-.-]
ssb (K6V26_02210): single-stranded DNA-binding protein [K03111]
K6V26_00270: single-stranded DNA-binding protein [K03111]
K6V26_00310: single-stranded DNA-binding protein [K03111]
dnaE (K6V26_19005): DNA polymerase III subunit alpha [K02337; EC 2.7.7.7]
dnaN (K6V26_08140): DNA polymerase III subunit beta [K02338; EC 2.7.7.7]
K6V26_01285: DNA polymerase III subunit gamma/tau [K02343; EC 2.7.7.7]
holA (K6V26_09765): DNA polymerase III subunit delta [K02340; EC 2.7.7.7]
K6V26_12760: DNA polymerase III subunit delta [K02341; EC 2.7.7.7]
K6V26_08145: 3'-5' exonuclease [K02342; EC 2.7.7.7]
K6V26_20380: 3'-5' exonuclease [K02342; EC 2.7.7.7]
ligA (K6V26_10120): NAD-dependent DNA ligase LigA [K01972; EC 6.5.1.2]
K6V26_01650: Dam family site-specific DNA-(adenine-N6)-methyltransferase [K06223; EC 2.1.1.72]
